Organism: Kalanchoe laxiflora
Source: KlaxifloraCyc enzyme list, placed on PMN pathways by enzyme name (computationally predicted pathway/genome database)

Reaction steps:
1. prenyl diphosphate + 3-methylbut-3-en-1-yl diphosphate => geranyl diphosphate + diphosphate (EC 2.5.1.1)
   enzyme: geranyl diphosphate synthase, encoded by Kalax.0556s0021, Kalax.1272s0007, Kalax.1081s0017, Kalax.0438s0027, Kalax.0554s0003, Kalax.0340s0029, Kalax.0016s0070, Kalax.0312s0008, Kalax.0028s0013, Kalax.0601s0011, Kalax.0601s0012, Kalax.0173s0018

Genes (12): Kalax.0556s0021, Kalax.1272s0007, Kalax.1081s0017, Kalax.0438s0027, Kalax.0554s0003, Kalax.0340s0029, Kalax.0016s0070, Kalax.0312s0008, Kalax.0028s0013, Kalax.0601s0011, Kalax.0601s0012, Kalax.0173s0018

This is the pathway geranyl diphosphate biosynthesis

Identifier: PWY-5122
Synonyms: GPP biosynthesis
Pathway class: All-trans Polyprenyl Diphosphate Biosynthesis
Linked pathways: 3-methylbut-3-en-1-yl diphosphate -> methylerythritol phosphate pathway I
Evidence in the reference record: experimental

Summary (from the reference record of this pathway):
General Information: geranyl diphosphate (geranyl pyrophosphate, GPP) is the universal precursor of several classes of compounds, including the monoterpenes, a diverse group of compounds crucial for numerous biological roles. In plants monoterpenes are involved in defence against herbivores and pathogens, allelopathic interactions and pollination. Monoterpenes are also amongst the most important constituents of flavorings and fragrances for human consumption and can serve as therapeutic agents in human medicine (for review see [PMID 11069698]). GPP is produced by geranyl pyrophosphate synthases which catalyze the condensation of 3-methylbut-3-en-1-yl diphosphate (isopentenyl pyrophosphate, IPP) with prenyl diphosphate (dimethylallyl pyrophosphate, DMAPP) following a head-to-tail mechanism. In plants GPP is synthesized in plastids; IPP and DMAPP originate from the methylerythritol phosphate pathway I.
